Organism: Selaginella moellendorffii
Source: MapMan bin assignment (PLAZA 5.0)

Genes assigned to this bin (1):
- SMO361G0236

MapMan bin: Cell wall organisation > hemicellulose > xylan > biosynthesis > xylosyltransferase activities > xylosyltransferase (IRX9)
Identifier: 21.2.2.1.3.1
Parent bin: Cell wall organisation > hemicellulose > xylan > biosynthesis > xylosyltransferase activities
